Pathway: Propanoate metabolism - Kocuria marina subsp. indica
KEGG pathway kii00640
Organism: Kocuria marina subsp. indica (Prokaryotes > Bacteria > Actinomycetota > Kocuria)
Genes are placed on KEGG's reference pathway by orthology. The organism may not use every step.
Only part of this genome's gene assignments is listed here.
Class: Metabolism > Carbohydrate metabolism

## Reactions
  Propanoyl-CoA <=> Propenoyl-CoA. Propanoyl-CoA + Oxygen <=> Propenoyl-CoA + Hydrogen peroxide (R12356, EC 1.3.3.6). Catalysed by acyl-CoA oxidase: KocCE7_09050.
  Propenoyl-CoA <=> 3-Hydroxypropionyl-CoA. 3-Hydroxypropionyl-CoA <=> Propenoyl-CoA + H2O (R03045, EC 4.2.1.17). Catalysed by enoyl-CoA hydratase: KocCE7_00710.
  3-Oxopropanoate => Acetyl-CoA. 3-Oxopropanoate + CoA + NAD+ <=> Acetyl-CoA + CO2 + NADH + H+ (R00705, EC 1.2.1.18, 1.2.1.27). Catalysed by malonate-semialdehyde dehydrogenase (acetylating) / methylmalonate-semialdehyde dehydrogenase: KocCE7_08955.
  3-Oxopropanoate => Acetyl-CoA. 3-Oxopropanoate + CoA + NADP+ <=> Acetyl-CoA + CO2 + NADPH + H+ (R00706, EC 1.2.1.18). Catalysed by malonate-semialdehyde dehydrogenase (acetylating) / methylmalonate-semialdehyde dehydrogenase: KocCE7_08955.
  Propanoyl-CoA => (S)-Methylmalonyl-CoA. ATP + Propanoyl-CoA + HCO3- <=> ADP + Orthophosphate + (S)-Methylmalonyl-CoA (R01859, EC 6.4.1.3). Catalysed by acetyl-CoA/propionyl-CoA/long-chain acyl-CoA carboxylase, biotin carboxylase, biotin carboxyl carrier protein: KocCE7_09150, KocCE7_11490; propionyl-CoA/long-chain acyl-CoA carboxylase carboxyl transferase subunit: KocCE7_09080.
  Oxaloacetate + Propanoyl-CoA <=> 2-Methylcitrate. 2-Methylcitrate + CoA <=> Propanoyl-CoA + Oxaloacetate + H2O (R00931, EC 2.3.3.5). Catalysed by 2-methylcitrate synthase: KocCE7_08165.
  2-Methylcitrate => (Z)-But-2-ene-1,2,3-tricarboxylate. 2-Methylcitrate <=> (Z)-But-2-ene-1,2,3-tricarboxylate + H2O (R04424, EC 4.2.1.79). Catalysed by 2-methylcitrate dehydratase: KocCE7_08155.
  (Z)-But-2-ene-1,2,3-tricarboxylate <=> (2S,3R)-3-Hydroxybutane-1,2,3-tricarboxylate. (2S,3R)-3-Hydroxybutane-1,2,3-tricarboxylate <=> (Z)-But-2-ene-1,2,3-tricarboxylate + H2O (R04425, EC 4.2.1.99). Catalysed by aconitate hydratase A / 2-methylisocitrate dehydratase: acnA (KocCE7_07435).
  (2S,3R)-3-Hydroxybutane-1,2,3-tricarboxylate <=> Succinate. (2S,3R)-3-Hydroxybutane-1,2,3-tricarboxylate <=> Pyruvate + Succinate (R00409, EC 4.1.3.30). Catalysed by isocitrate/methylisocitrate lyase: aceA (KocCE7_00985); methylisocitrate lyase: prpB (KocCE7_08160).
  Propanoyl-CoA <=> Propionyladenylate. Propionyladenylate + CoA <=> AMP + Propanoyl-CoA (R00926, EC 6.2.1.1, 6.2.1.17). Catalysed by acetyl-CoA synthetase: KocCE7_00795, KocCE7_01170, acs (KocCE7_02290); propionyl-CoA synthetase: prpE (KocCE7_08145).
  Propionyladenylate <=> Propanoate. ATP + Propanoate <=> Diphosphate + Propionyladenylate (R01354, EC 6.2.1.1, 6.2.1.17). Catalysed by acetyl-CoA synthetase: KocCE7_00795, KocCE7_01170, acs; propionyl-CoA synthetase: prpE.
  Propanoyl phosphate <=> Propanoyl-CoA. Propanoyl-CoA + Orthophosphate <=> Propanoyl phosphate + CoA (R00921, EC 2.3.1.8). Catalysed by phosphate acetyltransferase: KocCE7_00585.
  Thiamin diphosphate + 2-Oxobutanoate => 2-(alpha-Hydroxypropyl)thiamine diphosphate. 2-Oxobutanoate + Thiamin diphosphate <=> 2-(alpha-Hydroxypropyl)thiamine diphosphate + CO2 (R10996, EC 1.2.4.4). Catalysed by 2-oxoisovalerate dehydrogenase E1 component subunit alpha: KocCE7_01580, KocCE7_11540; 2-oxoisovalerate dehydrogenase E1 component subunit beta: KocCE7_01585, KocCE7_11545.
  2-(alpha-Hydroxypropyl)thiamine diphosphate + Enzyme N6-(lipoyl)lysine <=> Enzyme N6-(S-propyldihydrolipoyl)lysine + Thiamin diphosphate (R10997, EC 1.2.4.4). Catalysed by 2-oxoisovalerate dehydrogenase E1 component subunit alpha: KocCE7_01580, KocCE7_11540; 2-oxoisovalerate dehydrogenase E1 component subunit beta: KocCE7_01585, KocCE7_11545.
  Enzyme N6-(S-propyldihydrolipoyl)lysine => Enzyme N6-(dihydrolipoyl)lysine + Propanoyl-CoA. Propanoyl-CoA + Enzyme N6-(dihydrolipoyl)lysine <=> CoA + Enzyme N6-(S-propyldihydrolipoyl)lysine (R10998, EC 2.3.1.168). Catalysed by 2-oxoisovalerate dehydrogenase E2 component (dihydrolipoyl transacylase): KocCE7_01590, KocCE7_02315.
  Enzyme N6-(dihydrolipoyl)lysine => Enzyme N6-(lipoyl)lysine. Enzyme N6-(dihydrolipoyl)lysine + NAD+ <=> Enzyme N6-(lipoyl)lysine + NADH + H+ (R07618, EC 1.8.1.4). Catalysed by dihydrolipoyl dehydrogenase: lpdA (KocCE7_07565).
  Propanoate <=> Propanoyl phosphate. ATP + Propanoate <=> ADP + Propanoyl phosphate (R01353, EC 2.7.2.1). Catalysed by acetate kinase: KocCE7_00580.
  beta-Alanine <=> 3-Oxopropanoate. beta-Alanine + 2-Oxoglutarate <=> 3-Oxopropanoate + L-Glutamate (R00908, EC 2.6.1.19). Catalysed by 4-aminobutyrate aminotransferase / (S)-3-amino-2-methylpropionate transaminase / 5-aminovalerate transaminase: gabT (KocCE7_10475).
  Acetyl-CoA => Malonyl-CoA. ATP + Acetyl-CoA + HCO3- <=> ADP + Orthophosphate + Malonyl-CoA (R00742, EC 6.4.1.2). Catalysed by acetyl-CoA/propionyl-CoA/long-chain acyl-CoA carboxylase, biotin carboxylase, biotin carboxyl carrier protein: KocCE7_09150, KocCE7_11490.
  (S)-Methylmalonate semialdehyde => Propanoyl-CoA. (S)-Methylmalonate semialdehyde + CoA + NAD+ <=> Propanoyl-CoA + CO2 + NADH + H+ (R00935, EC 1.2.1.27). Catalysed by malonate-semialdehyde dehydrogenase (acetylating) / methylmalonate-semialdehyde dehydrogenase: KocCE7_08955.
  Succinate <=> Succinyl-CoA. ATP + Succinate + CoA <=> ADP + Orthophosphate + Succinyl-CoA (R00405, EC 6.2.1.5). Catalysed by succinyl-CoA synthetase alpha subunit: sucD (KocCE7_09720); succinyl-CoA synthetase beta subunit: KocCE7_09725.
  2-Hydroxybutanoic acid <=> 2-Oxobutanoate. 2-Hydroxybutanoic acid + NAD+ <=> 2-Oxobutanoate + NADH + H+ (R01000, EC 1.1.1.27). Catalysed by L-lactate dehydrogenase: KocCE7_02520.

## Modules complete in this genome
  Methylcitrate cycle (M00982)
